DTDP-L-rhamnose biosynthesis in Flagellimonas maritima

Class: Carbohydrate biosynthesis. Proteins placed by automatic annotation (unreviewed entries).

Member: dTDP-4-dehydrorhamnose 3,5-epimerase (EC 5.1.3.13). Genes: rfbC (HME9304_02001, A0A2Z4LTV1)
  dTDP-4-dehydro-6-deoxy-alpha-D-glucose = dTDP-4-dehydro-beta-L-rhamnose [RHEA:16969]
Member: dTDP-4-dehydrorhamnose reductase (EC 1.1.1.133). Genes: rfbD (HME9304_02002, A0A2Z4LSW3), HME9304_02757 (A0A2Z4LVJ9)
  dTDP-beta-L-rhamnose + NADP(+) = dTDP-4-dehydro-beta-L-rhamnose + NADPH + H(+) [RHEA:21796]
